Organism: Aspergillus novofumigatus IBT 16806. Proteins placed by automatic annotation (unreviewed entries).

Member: molybdopterin molybdotransferase (EC 2.10.1.1); molybdopterin adenylyltransferase (EC 2.7.7.75). Genes: P174DRAFT_425684 (A0A2I1BTB9), P174DRAFT_383133 (A0A2I1CP30)
  adenylyl-molybdopterin + molybdate = Mo-molybdopterin + AMP + H(+) [RHEA:35047]
  molybdopterin + ATP + H(+) = adenylyl-molybdopterin + diphosphate [RHEA:31331]
Member: molybdopterin-synthase adenylyltransferase (EC 2.7.7.80); molybdopterin synthase sulfurtransferase (EC 2.8.1.11). Genes: uba4 (P174DRAFT_364301, A0A2I1CI73)
  [molybdopterin-synthase sulfur-carrier protein]-C-terminal Gly-Gly + ATP + H(+) = [molybdopterin-synthase sulfur-carrier protein]-C-terminal Gly-Gly-AMP + diphosphate [RHEA:43616]
  [molybdopterin-synthase sulfur-carrier protein]-C-terminal Gly-Gly-AMP + S-sulfanyl-L-cysteinyl-[cysteine desulfurase] + AH2 = [molybdopterin-synthase sulfur-carrier protein]-C-terminal-Gly-aminoethanethioate + L-cysteinyl-[cysteine desulfurase] + A + AMP + 2 H(+) [RHEA:48612]
Member: cyclic pyranopterin monophosphate synthase (EC 4.6.1.17); GTP 3',8-cyclase (EC 4.1.99.22). Genes: P174DRAFT_459846 (A0A2I1C7T7)
  (8S)-3',8-cyclo-7,8-dihydroguanosine 5'-triphosphate = cyclic pyranopterin phosphate + diphosphate [RHEA:49580]
  GTP + AH2 + S-adenosyl-L-methionine = (8S)-3',8-cyclo-7,8-dihydroguanosine 5'-triphosphate + 5'-deoxyadenosine + L-methionine + A + H(+) [RHEA:49576]

Pathway: molybdopterin biosynthesis (cofactor biosynthesis) in Aspergillus novofumigatus IBT 16806.
